A KEGG organism pathway
Organism: Acinetobacter chinensis (Prokaryotes > Bacteria > other Gammaproteobacteria > Acinetobacter)
Genes are placed on KEGG's reference pathway by orthology. The organism may not use every step.

[Reaction sequence 1]
1. Pyruvate + Thiamin diphosphate => 2-(alpha-Hydroxyethyl)thiamine diphosphate. Pyruvate + Thiamin diphosphate <=> 2-(alpha-Hydroxyethyl)thiamine diphosphate + CO2 (R00014, EC 1.2.4.1). Catalysed by pyruvate dehydrogenase E1 component: aceE (CDG60_17350).
2. 2-(alpha-Hydroxyethyl)thiamine diphosphate + Enzyme N6-(lipoyl)lysine <=> [Dihydrolipoyllysine-residue acetyltransferase] S-acetyldihydrolipoyllysine + Thiamin diphosphate (R03270, EC 1.2.4.1). Catalysed by pyruvate dehydrogenase E1 component: aceE.
3. [Dihydrolipoyllysine-residue acetyltransferase] S-acetyldihydrolipoyllysine <=> Acetyl-CoA + Enzyme N6-(dihydrolipoyl)lysine. Acetyl-CoA + Enzyme N6-(dihydrolipoyl)lysine <=> CoA + [Dihydrolipoyllysine-residue acetyltransferase] S-acetyldihydrolipoyllysine (R02569, EC 2.3.1.12). Catalysed by pyruvate dehydrogenase E2 component (dihydrolipoyllysine-residue acetyltransferase): CDG60_17345.
Alternative to steps 1-3: Pyruvate => Acetyl-CoA. Pyruvate + CoA + NAD+ <=> Acetyl-CoA + CO2 + NADH + H+ (R00209, EC 1.2.1.104). Catalysed by pyruvate dehydrogenase E1 component: aceE; dihydrolipoyl dehydrogenase: lpdA (CDG60_05610), CDG60_15405; pyruvate dehydrogenase E2 component (dihydrolipoyllysine-residue acetyltransferase): CDG60_17345.
4. Enzyme N6-(dihydrolipoyl)lysine <=> Enzyme N6-(lipoyl)lysine. Enzyme N6-(dihydrolipoyl)lysine + NAD+ <=> Enzyme N6-(lipoyl)lysine + NADH + H+ (R07618, EC 1.8.1.4). Catalysed by dihydrolipoyl dehydrogenase: lpdA, CDG60_15405.

[Reaction sequence 2]
1. Acetyl-CoA <=> Acetyl phosphate. Acetyl-CoA + Orthophosphate <=> CoA + Acetyl phosphate (R00230, EC 2.3.1.8). Catalysed by phosphate acetyltransferase: CDG60_15555.
2. Acetyl phosphate <=> Acetate. ATP + Acetate <=> ADP + Acetyl phosphate (R00315, EC 2.7.2.1). Catalysed by acetate kinase: CDG60_15550.

[Reaction sequence 3]
1. Phosphoenolpyruvate + CO2 => Oxaloacetate. Orthophosphate + Oxaloacetate <=> H2O + Phosphoenolpyruvate + CO2 (R00345, EC 4.1.1.31). Catalysed by phosphoenolpyruvate carboxylase: CDG60_17795.
2. Oxaloacetate <=> (S)-Malate. (S)-Malate + NAD+ <=> Oxaloacetate + NADH + H+ (R00342, EC 1.1.1.37). Catalysed by malate dehydrogenase: CDG60_15480.

[Further reactions]
(S)-Malate <=> Pyruvate + CO2. (S)-Malate + NADP+ <=> Pyruvate + CO2 + NADPH + H+ (R00216, EC 1.1.1.40). Catalysed by malate dehydrogenase (oxaloacetate-decarboxylating)(NADP+): CDG60_06095.
Pyruvate <=> Phosphoenolpyruvate. ATP + Pyruvate + H2O <=> AMP + Phosphoenolpyruvate + Orthophosphate (R00199, EC 2.7.9.2). Catalysed by pyruvate, water dikinase: CDG60_07335.
Acetyl phosphate => Acetate. Acetyl phosphate + H2O <=> Acetate + Orthophosphate (R00317, EC 3.6.1.7). Catalysed by acylphosphatase: CDG60_10655.
Acetate <=> Acetyl adenylate. ATP + Acetate <=> Diphosphate + Acetyl adenylate (R00316, EC 6.2.1.1). Catalysed by acetyl-CoA synthetase: CDG60_07410, acs (CDG60_17245).
Acetyl adenylate <=> Acetyl-CoA. Acetyl adenylate + CoA <=> AMP + Acetyl-CoA (R00236, EC 6.2.1.1). Catalysed by acetyl-CoA synthetase: CDG60_07410, acs.
Acetyl-CoA => Acetoacetyl-CoA. 2 Acetyl-CoA <=> CoA + Acetoacetyl-CoA (R00238, EC 2.3.1.9). Catalysed by acetyl-CoA C-acetyltransferase: CDG60_04300, CDG60_04355, CDG60_10855, CDG60_11500.
Acetyl-CoA => (S)-Malate. (S)-Malate + CoA <=> Acetyl-CoA + H2O + Glyoxylate (R00472, EC 2.3.3.9). Catalysed by malate synthase: CDG60_08305.
(S)-Malate <=> Pyruvate. (S)-Malate + NAD+ <=> Pyruvate + CO2 + NADH + H+ (R00214, EC 1.1.1.38). Catalysed by malate dehydrogenase (oxaloacetate-decarboxylating): CDG60_01480.
Acetate <=> Acetyl-CoA. Succinyl-CoA + Acetate <=> Acetyl-CoA + Succinate (R10343, EC 2.8.3.18). Catalysed by succinyl-CoA:acetate CoA-transferase: CDG60_11495, CDG60_16920.
Acetyl-CoA => Malonyl-CoA. ATP + Acetyl-CoA + HCO3- <=> ADP + Orthophosphate + Malonyl-CoA (R00742, EC 6.4.1.2). Catalysed by acetyl-CoA carboxylase, biotin carboxylase subunit: accC (CDG60_08880); acetyl-CoA carboxylase carboxyl transferase subunit alpha: CDG60_14945; acetyl-CoA carboxylase carboxyl transferase subunit beta: CDG60_04030; acetyl-CoA carboxylase biotin carboxyl carrier protein: CDG60_08885.
Acetyl-CoA => alpha-Isopropylmalate. alpha-Isopropylmalate + CoA <=> Acetyl-CoA + 3-Methyl-2-oxobutanoic acid + H2O (R01213, EC 2.3.3.13). Catalysed by 2-isopropylmalate synthase: leuA (CDG60_15620), leuA (CDG60_15810).
Pyruvate <=> (R)-Lactate. (R)-Lactate + Quinone <=> Pyruvate + Hydroquinone (R11591, EC 1.1.5.12). Catalysed by D-lactate dehydrogenase (quinone): CDG60_06290.
(R)-Lactate <=> Pyruvate. (R)-Lactate + NAD+ <=> Pyruvate + NADH + H+ (R00704, EC 1.1.1.28). Catalysed by D-lactate dehydrogenase (quinone): CDG60_06290.
Oxaloacetate <=> Phosphoenolpyruvate. GTP + Oxaloacetate <=> GDP + Phosphoenolpyruvate + CO2 (R00431, EC 4.1.1.32). Catalysed by phosphoenolpyruvate carboxykinase (GTP): CDG60_05850.
Oxaloacetate <=> Phosphoenolpyruvate. ITP + Oxaloacetate <=> IDP + Phosphoenolpyruvate + CO2 (R00726, EC 4.1.1.32). Catalysed by phosphoenolpyruvate carboxykinase (GTP): CDG60_05850.
(S)-Malate <=> Fumarate. (S)-Malate <=> Fumarate + H2O (R01082, EC 4.2.1.2). Catalysed by fumarate hydratase, class I: CDG60_15570; fumarate hydratase, class II: fumC (CDG60_09515).
(S)-Malate <=> Oxaloacetate. (S)-Malate + FAD <=> Oxaloacetate + FADH2 (R01257, EC 1.1.5.4). Catalysed by malate dehydrogenase (quinone): mqo (CDG60_07590).
Ethanol <=> Acetaldehyde. Ethanol + NADP+ <=> Acetaldehyde + NADPH + H+ (R00746, EC 1.1.1.2). Catalysed by alcohol/geraniol dehydrogenase (NADP+): CDG60_17740.
Acetaldehyde <=> Acetyl-CoA. Acetaldehyde + CoA + NAD+ <=> Acetyl-CoA + NADH + H+ (R00228, EC 1.2.1.10). Catalysed by acetaldehyde/propanal dehydrogenase: CDG60_02960.
Acetaldehyde <=> Acetate. Acetaldehyde + NAD+ + H2O <=> Acetate + NADH + H+ (R00710, EC 1.2.1.3). Catalysed by aldehyde dehydrogenase (NAD+): CDG60_14160.
Acetaldehyde <=> Acetate. Acetaldehyde + NADP+ + H2O <=> Acetate + NADPH + H+ (R00711, EC 1.2.1.-). Catalysed by aldehyde dehydrogenase: CDG60_10545.
Ethanol <=> Acetaldehyde. Ethanol + NAD+ <=> Acetaldehyde + NADH + H+ (R00754, EC 1.1.1.1). Catalysed by S-(hydroxymethyl)glutathione dehydrogenase / alcohol dehydrogenase: CDG60_09345; alcohol dehydrogenase: CDG60_10520.
(R)-S-Lactoylglutathione => (R)-Lactate. (R)-S-Lactoylglutathione + H2O <=> Glutathione + (R)-Lactate (R01736, EC 3.1.2.6). Catalysed by hydroxyacylglutathione hydrolase: CDG60_02795, gloB (CDG60_10795).
(R)-S-Lactoylglutathione <=> Methylglyoxal. (R)-S-Lactoylglutathione <=> Glutathione + Methylglyoxal (R02530, EC 4.4.1.5). Catalysed by lactoylglutathione lyase: gloA (CDG60_07235).

[Other genes on the map]
CDG60_06285: alpha-hydroxy-acid oxidizing protein [K29125; EC 1.1.5.15]
CDG60_07810: D-glycerate dehydrogenase [K00090; EC 1.1.1.79, 1.1.1.81, 1.1.1.215]
CDG60_15740: FAA hydrolase family protein [K29029; EC 5.3.2.2]

The pathway described above: Pyruvate metabolism - Acinetobacter chinensis
KEGG pathway achi00620
Class: Metabolism > Carbohydrate metabolism

[Modules complete in this genome]
Phosphate acetyltransferase-acetate kinase pathway, acetyl-CoA => acetate (M00579)
CAM (Crassulacean acid metabolism), dark (M00168)
Pyruvate oxidation, pyruvate => acetyl-CoA (M00307)
